# Photosynthesis > photorespiration > glycolate oxidase

Organism: Quercus lobata
Source: MapMan bin assignment (PLAZA 5.0)

Genes assigned to this bin (2):
- LOC115986465 (peroxisomal (S)-2-hydroxy-acid oxidase)
- LOC115991847 (peroxisomal (S)-2-hydroxy-acid oxidase-like)

Identifier: 1.3.2
Parent bin: Photosynthesis > photorespiration
